Organism: Candidatus Cardinium hertigii. Proteins placed by automatic annotation (unreviewed entries).

Sub-pathway: glycine from L-serine
Step 1 of 1: glycine hydroxymethyltransferase (EC 2.1.2.1). Genes: glyA_1 (DK880_00275, A0A2Z3L7T5), glyA_2 (DK880_00383, A0A2Z3L8F2), glyA (EDM02_04180, A0A3N2QBV8)
  (6R)-5,10-methylene-5,6,7,8-tetrahydrofolate + glycine + H2O = (6S)-5,6,7,8-tetrahydrofolate + L-serine [RHEA:15481]

Pathway: glycine biosynthesis (amino-acid biosynthesis) in Candidatus Cardinium hertigii.
